# Coenzyme metabolism > iron-sulfur cluster assembly machinery > mitochondrial ISC system > export machinery > transport protein (ATM)

Organism: Sorghum bicolor
Source: MapMan bin assignment (PLAZA 5.0)

Genes assigned to this bin (1):
- LOC8082827 (ABC transporter B family member 25, mitochondrial)

Identifier: 7.11.2.3.1
Parent bin: Coenzyme metabolism > iron-sulfur cluster assembly machinery > mitochondrial ISC system > export machinery
